One subsystem of KBase model GCF_000316665.1, a genome-scale metabolic model of Rivularia sp. PCC 7116: 10 reactions and 12 genes.
The model file names no subsystems; reactions are grouped by the subsystem or pathway that their identifiers have in BiGG, VMH, KEGG or MetaCyc, so a group may be only a fragment of its pathway.

reaction | equation | compartment | EC | gene rule | PMID
(R)-Glycerate:NAD+ oxidoreductase | NAD + Glycerate ⇌ NADH + H+ + Tartronate semialdehyde | cytosol | 1.1.1.60 | RIV7116_RS11415 and RIV7116_RS26965 | -
(R)-Glycerate:NADP+ oxidoreductase | NADP + Glycerate ⇌ NADPH + H+ + Tartronate semialdehyde | cytosol | 1.1.1.60 | RIV7116_RS11415 and RIV7116_RS26965 | -
hydrogen-peroxide:hydrogen-peroxide oxidoreductase | 2 H2O2 → 2 H2O + O2 | cytosol | 1.11.1.21, 1.11.1.6 | RIV7116_RS19945 | -
4-hydroxy-2-oxoglutarate glyoxylate-lyase (pyruvate-forming) | 4-Hydroxy-2-oxoglutarate ⇌ Pyruvate + Glyoxalate | cytosol | 4.1.3.16, 4.1.3.42 | RIV7116_RS01675 | -
aldehyde dehydrogenase (glyoxylate, NAD) | H2O + NAD + Glyoxalate ⇌ NADH + 2 H+ + Oxalate | cytosol | - | RIV7116_RS03060 and RIV7116_RS27700 and RIV7116_RS27640 and RIV7116_RS14305 | -
10-Formyltetrahydrofolate amidohydrolase | H2O + 10-Formyltetrahydrofolate → Formate + H+ + Tetrahydrofolate | cytosol | 3.5.1.10 | RIV7116_RS23100 | -
Formate:NAD+ oxidoreductase | NAD + Formate → NADH + CO2 | cytosol | 1.17.1.9, 1.2.1.2 | RIV7116_RS06100 | -
2-Phosphoglycolate phosphohydrolase | H2O + 2-Phosphoglycolate → Phosphate + Glycolate | cytosol | 3.1.3.18 | RIV7116_RS04970 | -
Glycolate:oxygen 2-oxidoreductase | O2 + Glycolate → H2O2 + Glyoxalate | cytosol | 1.1.3.15 | RIV7116_RS04875 | -
glycolaldehyde:NAD+ oxidoreductase | H2O + NAD + Glycolaldehyde → NADH + 2 H+ + Glycolate | cytosol | 1.2.1.21 | - | -

Genes: RIV7116_RS11415, RIV7116_RS26965, RIV7116_RS03060, RIV7116_RS27700, RIV7116_RS27640, RIV7116_RS14305, RIV7116_RS19945, RIV7116_RS04875, RIV7116_RS01675, RIV7116_RS23100, RIV7116_RS06100, RIV7116_RS04970

Subsystem: Glyoxylate and dicarboxylate metabolism